Cyanoamino acid metabolism in Bacteroides vulgatus (metagenomic species pangenome msp_0069)
Subsystem of Gut microbiome atlas model msp_0069, a genome-scale metabolic model of Bacteroides vulgatus (metagenomic species pangenome msp_0069). It holds 5 reactions.
The model file names no subsystems; reactions are grouped by the subsystem or pathway that their identifiers have in BiGG, VMH, KEGG or MetaCyc, so a group may be only a fragment of its pathway.

- NH3 + L-Glutamate => 2 H2O + H+ + 4-Amino-4-cyanobutanoic acid in the cytosol. gamma-Amino-gamma-cyanobutanoate aminohydrolase (EC 3.5.5.1), no gene assigned.
- H2O + (R)-Amygdalin => D-Glucose + (R)-Prunasin in the cytosol. amygdalin beta-glucosidase (EC 3.2.1.117), no gene assigned.
- H2O + (R)-Prunasin => D-Glucose + Mandelonitrile in the cytosol. (R)-Prunasin beta-D-glucohydrolase (EC 3.2.1.118), no gene assigned.
- NH3 + Alanine => 2 H2O + H+ + alpha-Aminopropiononitrile in the cytosol. alpha-Aminopropiononitrile aminohydrolase (EC 3.5.5.1), no gene assigned.
- NH3 + L-Alanine => 2 H2O + H+ + alpha-Aminopropiononitrile in the cytosol. nitrilase (EC 3.5.5.1), no gene assigned.